Polypeptide chain elongation in Mesorhizobium erdmanii

Class: Protein biosynthesis. Proteins placed by automatic annotation (unreviewed entries).

Other members. Genes: efp (EB233_06470, A0A6M7UGL9), efp (EB233_22825, A0A6M7UL23)
